Adenosylcobalamin biosynthesis in Rhizobium grahamii CCGE 502

Class: Cofactor biosynthesis. Proteins placed by automatic annotation (unreviewed entries).

Sub-pathway: cob(II)yrinate a,c-diamide from precorrin-2 (aerobic route)
Step 9 of 10: hydrogenobyrinic acid a,c-diamide synthase (glutamine-hydrolyzing) (EC 6.3.5.9). Genes: cobB (RGCCGE502_11341, S3HHM7)
  hydrogenobyrinate + 2 L-glutamine + 2 ATP + 2 H2O = hydrogenobyrinate a,c-diamide + 2 L-glutamate + 2 ADP + 2 phosphate + 2 H(+) [RHEA:12544]

Sub-pathway: adenosylcobalamin from cob(II)yrinate a,c-diamide
Step 2 of 7: corrinoid adenosyltransferase (EC 2.5.1.17). Genes: RGCCGE502_11376 (S3HZ21)
  2 cob(II)yrinate a,c diamide + reduced [electron-transfer flavoprotein] + 2 ATP = 2 adenosylcob(III)yrinate a,c-diamide + 2 triphosphate + oxidized [electron-transfer flavoprotein] + 3 H(+) [RHEA:11528]
  2 cob(II)alamin + reduced [electron-transfer flavoprotein] + 2 ATP = 2 adenosylcob(III)alamin + 2 triphosphate + oxidized [electron-transfer flavoprotein] + 3 H(+) [RHEA:28671]
Step 2 of 7: corrinoid adenosyltransferase (EC 2.5.1.17). Genes: RGCCGE502_22295 (S3HAK0)
  2 cob(II)alamin + reduced [electron-transfer flavoprotein] + 2 ATP = 2 adenosylcob(III)alamin + 2 triphosphate + oxidized [electron-transfer flavoprotein] + 3 H(+) [RHEA:28671]
  2 cob(II)yrinate a,c diamide + reduced [electron-transfer flavoprotein] + 2 ATP = 2 adenosylcob(III)yrinate a,c-diamide + 2 triphosphate + oxidized [electron-transfer flavoprotein] + 3 H(+) [RHEA:11528]
Step 5 of 7: adenosylcobinamide-phosphate guanylyltransferase (EC 2.7.7.62); adenosylcobinamide kinase (EC 2.7.1.156). Genes: cobU (RGCCGE502_11391, S3HHN6)
  adenosylcob(III)inamide phosphate + GTP + H(+) = adenosylcob(III)inamide-GDP + diphosphate [RHEA:22712]
  adenosylcob(III)inamide + ATP = adenosylcob(III)inamide phosphate + ADP + H(+) [RHEA:15769]
  adenosylcob(III)inamide + GTP = adenosylcob(III)inamide phosphate + GDP + H(+) [RHEA:15765]
Step 7 of 7: adenosylcobinamide-GDP ribazoletransferase (EC 2.7.8.26). Genes: cobS (RGCCGE502_11031, S3HHI9)
  alpha-ribazole + adenosylcob(III)inamide-GDP = adenosylcob(III)alamin + GMP + H(+) [RHEA:16049]
  alpha-ribazole 5'-phosphate + adenosylcob(III)inamide-GDP = adenosylcob(III)alamin 5'-phosphate + GMP + H(+) [RHEA:23560]

Not placed at a step:
Member: threonine-phosphate decarboxylase (EC 4.1.1.81). Genes: RGCCGE502_11336 (S3IH77)
  O-phospho-L-threonine + H(+) = (R)-1-aminopropan-2-yl phosphate + CO2 [RHEA:11492]
Other members. Genes: cobJ (RGCCGE502_27743, S3H7V2), cobL (RGCCGE502_27753, S3H8R9), cobH (RGCCGE502_27733, S3H9W0), cobM (RGCCGE502_27758, S3H9X5), cobD (RGCCGE502_11331, S3HHF0), cobI (RGCCGE502_27738, S3HNK6), cobQ (RGCCGE502_11401, S3HZ24), cobK (RGCCGE502_27748, S3I697)
